# Valine Biosynthesis (PW405232)

Organism: Kluyvera ascorbata ATCC 33433
Category: Metabolic
Propagated by homology from PW000812

## Description
The pathway of valine biosynthesis starts with pyruvic acid interacting with a hydrogen ion through a acetolactate synthase / acetohydroxybutanoate synthase or a acetohydroxybutanoate synthase / acetolactate synthase resulting in the release of carbon dioxide and (S)-2-acetolactate. The latter compound then interacts with a hydrogen ion through an NADPH driven acetohydroxy acid isomeroreductase resulting in the release of a NADP and an (R) 2,3-dihydroxy-3-methylvalerate. The latter compound is then dehydrated by a dihydroxy acid dehydratase resulting in the release of water and isovaleric acid. Isovaleric acid interacts with an L-glutamic acid through a Valine Transaminase resulting in a oxoglutaric acid and an L-valine. L-valine is then transported into the periplasmic space through a L-valine efflux transporter.

## Proteins
DNA-directed RNA polymerase subunit alpha; DNA-directed RNA polymerase; Pyruvate dehydrogenase; RpoA

## Genes in the diagram
trmE

## Compounds and other labels in the diagram
(R)-2,3-Dihydroxy-isovalerate; (S)-2-Acetolactate; Carbon dioxide; Hydrogen Ion; Isovaleric acid; L-Glutamic acid; L-Valine; NADP; NADPH; Oxoglutaric acid; Pyruvic acid; Water